KBase model GCF_000214415.1: Pyrimidine metabolism
Organism: Methanotorris igneus Kol 5
24 reactions and 19 genes.
The model file names no subsystems; reactions are grouped by the subsystem or pathway that their identifiers have in BiGG, VMH, KEGG or MetaCyc, so a group may be only a fragment of its pathway.

1. ATP:CMP phosphotransferase (rxn00364_c0), EC 2.7.4.14, 2.7.4.25
   ATP + CMP + H+ <-> ADP + CDP  (cytosol)
   Genes: cmk
   KEGG R00512

2. ATP:CDP phosphotransferase (rxn00409_c0), EC 2.7.4.6
   ATP + CDP <-> ADP + CTP  (cytosol)
   Genes: METIG_RS07360
   KEGG R00570

3. 2'-Deoxyuridine 5'-triphosphate:oxydized-thioredoxin 2'-oxidoreductase (rxn05235_c0), EC 1.17.4.2
   CTP + trdrd -> H2O + dCTP + trdox  (cytosol)
   Genes: nrdD
   KEGG R02022

4. ATP:dCDP phosphotransferase (rxn01673_c0), EC 2.7.4.6
   ATP + dCDP <-> ADP + dCTP  (cytosol)
   Genes: METIG_RS07360
   KEGG R02326

5. NADPH:oxidized-thioredoxin oxidoreductase (rxn05289_c0), EC 1.6.4.5, 1.8.1.9
   NADPH + H+ + trdox <-> NADP + trdrd  (cytosol)
   Genes: trxR
   KEGG R02016

6. 2'-Deoxyuridine 5'-triphosphate:oxydized-thioredoxin 2'-oxidoreductase (rxn05236_c0), EC 1.17.4.2
   UTP + trdrd -> H2O + dUTP + trdox  (cytosol)
   Genes: nrdD
   KEGG R02023

7. ATP:dUDP phosphotransferase (rxn01678_c0), EC 2.7.4.6
   ATP + dUDP <-> ADP + dUTP  (cytosol)
   Genes: METIG_RS07360
   KEGG R02331

8. dUTP nucleotidohydrolase (rxn01519_c0), EC 3.6.1.19, 3.6.1.23
   H2O + dUTP -> PPi + 2 H+ + dUMP  (cytosol)
   Genes: METIG_RS01745
   KEGG R02100

9. 2'-Deoxyuridine 5'-monophosphate phosphohydrolase (rxn01521_c0), EC 3.1.3.5
   H2O + dUMP -> Phosphate + Deoxyuridine  (cytosol)
   Genes: surE
   KEGG R02102

10. 5,10-Methylenetetrahydrofolate:dUMP C-methyltransferase (rxn01520_c0), EC 2.1.1.45
   5-10-Methylenetetrahydrofolate + dUMP -> dTMP + Dihydrofolate  (cytosol)
   Genes: METIG_RS00440 and METIG_RS00855
   KEGG R02101

11. ATP:dTMP phosphotransferase (rxn01513_c0), EC 2.7.4.12, 2.7.4.13, 2.7.4.9
   ATP + H+ + dTMP <-> ADP + dTDP  (cytosol)
   Genes: tmk
   KEGG R02094

12. ATP:dTDP phosphotransferase (rxn01512_c0), EC 2.7.4.6
   ATP + dTDP <-> ADP + TTP  (cytosol)
   Genes: METIG_RS07360
   KEGG R02093

13. UTP:ammonia ligase(ADP-forming) (rxn00410_c0), EC 6.3.4.2
   ATP + NH3 + UTP <-> ADP + Phosphate + CTP + 2 H+  (cytosol)
   Genes: pyrG
   KEGG R00571

14. ATP:dCMP phosphotransferase (rxn01219_c0), EC 2.7.4.14, 2.7.4.25
   ATP + H+ + dCMP <-> ADP + dCDP  (cytosol)
   Genes: cmk
   KEGG R01665

15. Orotidine-5'-phosphate:diphosphate phospho-alpha-D-ribosyl-transferase (rxn01362_c0), EC 2.4.2.10
   PRPP + Orotate -> PPi + H+ + Orotidylic acid  (cytosol)
   Genes: pyrE
   KEGG R01870

16. orotidine-5'-phosphate carboxy-lyase (UMP-forming) (rxn00710_c0), EC 4.1.1.23
   H+ + Orotidylic acid -> CO2 + UMP  (cytosol)
   Genes: pyrF
   KEGG R00965

17. (S)-Dihydroorotate amidohydrolase (rxn01465_c0), EC 3.5.2.3
   H2O + S-Dihydroorotate <-> H+ + N-Carbamoyl-L-aspartate  (cytosol)
   Genes: pyrC
   KEGG R01993

18. ITP:cytidine 5'-phosphotransferase (rxn00707_c0), EC 2.7.1.48
   ITP + Cytidine <-> CMP + H+ + IDP  (cytosol)
   Genes: cmk
   KEGG R00962

19. uracil hydro-lyase (adding D-ribose 5-phosphate;pseudouridine-5'-phosphate-forming) (rxn00776_c0), EC 3.2.-.-, 4.2.1.70
   Uracil + ribose-5-phosphate -> H2O + Pseudouridine 5'-phosphate  (cytosol)
   Genes: truA
   KEGG R01055

20. P1,P4-bis(5'-uridyl)-tetraphosphate uridylohydrolase (rxn00714_c0), EC 3.6.1.17
   H2O + UppppU -> UTP + H+ + UMP  (cytosol)
   Genes: METIG_RS01530
   KEGG R00969

21. UTP:L-glutamine amido-ligase (ADP-forming) (rxn00412_c0), EC 6.3.4.2
   H2O + ATP + L-Glutamine + UTP -> ADP + Phosphate + L-Glutamate + CTP + 2 H+  (cytosol)
   Genes: pyrG
   KEGG R00573

22. ATP:UDP phosphotransferase (rxn00117_c0), EC 2.7.4.6
   ATP + UDP <-> ADP + UTP  (cytosol)
   Genes: METIG_RS07360
   KEGG R00156

23. hydrogen-carbonate:L-glutamine amido-ligase (ADP-forming, carbamate-phosphorylating) (rxn00414_c0), EC 6.3.5.5
   H2O + 2 ATP + L-Glutamine + H2CO3 -> 2 ADP + Phosphate + L-Glutamate + 2 H+ + Carbamoylphosphate  (cytosol)
   Genes: carA and carB and carB
   KEGG R00575

24. Carbamoyl-phosphate:L-aspartate carbamoyltransferase (rxn01018_c0), EC 2.1.3.2
   L-Aspartate + Carbamoylphosphate -> Phosphate + H+ + N-Carbamoyl-L-aspartate  (cytosol)
   Genes: pyrB or pyrI
   KEGG R01397